(R)-mevalonate degradation in Streptococcus gordonii str. Challis substr. CH1

Class: Metabolic intermediate metabolism. Proteins placed by automatic annotation (unreviewed entries).

Sub-pathway: (S)-3-hydroxy-3-methylglutaryl-CoA from (R)-mevalonate
Step 1 of 1: hydroxymethylglutaryl-CoA reductase (EC 1.1.1.88). Genes: SGO_0243 (A8AUV2)
  (R)-mevalonate + 2 NAD(+) + CoA = (3S)-3-hydroxy-3-methylglutaryl-CoA + 2 NADH + 2 H(+) [RHEA:14833]
